Organism: Sisymbrium irio
Source: PlantRegMap
Method: promoter motif matches that lie in conserved elements or pass the FunTFBS conservation filter

Targets with a functional binding site (FunTFBS) (52):
676761494, 676762530, 676757158, 676708456, 676717630, 676709342, 676757472, 676728514, 676744292, 676729300, 676744702, 676739216, 676741456, 676757754, 676782604, 676727586, 676774780, 676749808, 676780736, 676778844, 676767284, 676719216, 676734496, 676763928, 676786112,
676779274, 676752338, 676772074, 676788906, 676767132, 676781350, 676737952, 676764996, 676709588, 676734596, 676761280, 676752934, 676777858, 676775630, 676738856, 676728932, 676712146, 676753468, 676794398, 676793492, 676790030, 676790992, 676783680, 676733222, 676708472,
676730458, 676729490

Targets with a motif in a conserved element (441):
676715404, 676765184, 676777854, 676725280, 676789586, 676756388, 676708506, 676749410, 676713498, 676721282, 676735380, 676780130, 676734834, 676714644, 676743954, 676729986, 676780610, 676712384, 676785974, 676737768, 676788388, 676708374, 676715520, 676745028, 676738462,
676759568, 676732738, 676725368, 676782344, 676765876, 676763208, 676782308, 676734668, 676721284, 676714828, 676731770, 676721942, 676741748, 676764388, 676720876, 676765482, 676718094, 676789232, 676783326, 676723768, 676727900, 676779302, 676723100, 676744274, 676714890,
676795026, 676790694, 676792004, 676782310, 676781040, 676744002, 676727570, 676708970, 676753584, 676724028, 676721036, 676794158, 676744258, 676754884, 676733162, 676734896, 676767250, 676736230, 676788606, 676739206, 676789682, 676750662, 676766466, 676709410, 676727338,
676774002, 676727110, 676727476, 676756740, 676731416, 676714342, 676786078, 676764142, 676781552, 676709380, 676724790, 676760362, 676749906, 676764588, 676780844, 676730944, 676749666, 676710758, 676753790, 676734520, 676743874, 676721556, 676737444, 676751632, 676708920,
676731052, 676783678, 676735710, 676715212, 676761450, 676734942, 676742960, 676715896, 676740284, 676755262, 676709842, 676714824, 676787678, 676784456, 676722206, 676762460, 676769598, 676730892, 676723082, 676717706, 676789110, 676722000, 676709214, 676785590, 676749754,
676755362, 676708450, 676789692, 676714910, 676739114, 676738138, 676763014, 676756116, 676745674, 676719344, 676791060, 676752172, 676738486, 676733950, 676727026, 676726198, 676789970, 676720558, 676746530, 676742186, 676754980, 676731196, 676721280, 676763682, 676724576,
676793720, 676733638, 676740086, 676728496, 676728292, 676708162, 676737536, 676730748, 676715462, 676777696, 676712748, 676750998, 676766426, 676781042, 676743602, 676731054, 676754902, 676755970, 676723184, 676788258, 676740232, 676718874, 676788562, 676757358, 676753518,
676723592, 676716490, 676791706, 676794632, 676781398, 676745790, 676727914, 676751386, 676727964, 676743140, 676726690, 676772216, 676747200, 676767252, 676734978, 676716344, 676744104, 676754284, 676710984, 676743808, 676755784, 676721132, 676731188, 676782300, 676748950,
676774520, 676754538, 676731376, 676727184, 676749840, 676793244, 676785614, 676740282, 676730922, 676719176, 676744632, 676759194, 676739066, 676770548, 676709216, 676794852, 676721366, 676722872, 676729124, 676725680, 676747178, 676789042, 676756526, 676759828, 676786140,
676791038, 676732614, 676743000, 676730766, 676745972, 676721550, 676728170, 676712760, 676718018, 676714822, 676764050, 676754904, 676751974, 676789172, 676760034, 676737854, 676749108, 676759860, 676729542, 676725942, 676720752, 676746312, 676728392, 676754760, 676736952,
676756734, 676746318, 676711000, 676707802, 676726220, 676721038, 676759854, 676750492, 676713558, 676761992, 676785464, 676709598, 676717708, 676762622, 676741284, 676782012, 676718284, 676755216, 676742896, 676738052, 676744496, 676714186, 676789268, 676781282, 676762362,
676766232, 676787858, 676757378, 676731826, 676747658, 676739302, 676727188, 676731136, 676774384, 676763722, 676763056, 676744190, 676713308, 676721948, 676759802, 676787856, 676733748, 676717740, 676754992, 676744346, 676762142, 676735810, 676751908, 676739534, 676720878,
676784048, 676760696, 676789170, 676765386, 676742294, 676772220, 676765130, 676789456, 676709786, 676739482, 676767476, 676782496, 676725552, 676782378, 676708982, 676765188, 676713240, 676728212, 676714842, 676747192, 676755296, 676736434, 676731262, 676752308, 676731746,
676721142, 676783934, 676783306, 676723232, 676717812, 676781390, 676734782, 676717210, 676772036, 676783482, 676709526, 676747534, 676762486, 676753776, 676709870, 676747198, 676710806, 676753318, 676771704, 676742372, 676751806, 676747062, 676735626, 676754496, 676748024,
676729454, 676765118, 676728754, 676780018, 676717442, 676775962, 676736648, 676731314, 676782670, 676752320, 676791040, 676781468, 676792640, 676734612, 676784570, 676766230, 676786168, 676747060, 676769988, 676795030, 676792400, 676724752, 676791056, 676726614, 676726006,
676781916, 676765104, 676756490, 676740494, 676739440, 676786192, 676743666, 676755600, 676779150, 676782274, 676712894, 676725808, 676782590, 676783498, 676736888, 676786374, 676760180, 676752344, 676739726, 676787102, 676720988, 676752454, 676728538, 676748328, 676721078,
676754668, 676778866, 676765190, 676762104, 676747034, 676742592, 676748036, 676736604, 676735742, 676752590, 676739912, 676766214, 676725510, 676785652, 676712496, 676767150, 676766156, 676765480, 676747110, 676754522, 676709082, 676756786, 676733710, 676744570, 676714364,
676714380, 676780372, 676730460, 676765952, 676749332, 676776012, 676752306, 676744666, 676729052, 676765798, 676770294, 676721884, 676748252, 676708308, 676728722, 676742216

Regulon: 676759570 targets
